One subsystem of EMBL GEMs Croceibacter atlanticus HTCC2559, a genome-scale metabolic model of Croceibacter atlanticus HTCC2559: 3 reactions and 2 genes.
The model file names no subsystems; reactions are grouped by the subsystem or pathway that their identifiers have in BiGG, VMH, KEGG or MetaCyc, so a group may be only a fragment of its pathway.

1. L-2,3,4,5-tetrahydrodipicolinate N2-acetyltransferase, EC 2.3.1.89
   Acetyl-CoA + H2O + 2,3,4,5-Tetrahydrodipicolinate -> CoA + N-Acetyl-L-2-amino-6-oxopimelate  (cytosol)
   Genes: CA2559_RS12815

2. E N-acetyl-L,L-diaminopimelate aminotransferase, EC 2.6.1.-
   L-Glutamate + N-Acetyl-L-2-amino-6-oxopimelate <-> 2-Oxoglutarate + N6-Acetyl-LL-2,6-diaminoheptanedioate  (cytosol)
   Genes: CA2559_RS06755

3. N-acetyl-L,L-diaminopimelate deacetylase, EC 3.5.1.47
   H2O + N6-Acetyl-LL-2,6-diaminoheptanedioate <-> LL-2,6-Diaminoheptanedioate + Acetate  (cytosol)

Genes: CA2559_RS06755, CA2559_RS12815

Subsystem: Lysine biosynthesis